# Cell wall organisation > pectin > rhamnogalacturonan I > modification and degradation > rhamnogalacturonan-I O-acetyltransferase (TBL)

Organism: Brassica napus
Source: MapMan bin assignment (PLAZA 5.0)

Genes assigned to this bin (6):
A03p34510, A05p41920, A10p20460, C03p41970, C05p61170, C09p57090

Identifier: 21.3.2.2.2
Parent bin: Cell wall organisation > pectin > rhamnogalacturonan I > modification and degradation
